Organism: Mus musculus (translated from human by orthology)
Evidence: text mining, prediction, high-throughput screens or automatic expansion of pathway diagrams; not curated as such by hand

Text-mined or predicted regulation:
- Transcription factors without a cited paper, each regulates transcription of [this gene product]: Cebpa [HOCOMOCO, PAZAR, DoRothEA confidence C]; Ctcf, E2f1, E2f4, Ets1, Foxp1, Spi1, Tfap2c, Tp53 [PAZAR, DoRothEA confidence D]; Relb [ReMap, DoRothEA confidence D]

Target: Plekha1
Identifier: Q8BUL6
Protein name: Pleckstrin homology domain-containing family A member 1